# Neomycin, kanamycin and gentamicin biosynthesis - Equus przewalskii (Przewalski's horse)
KEGG pathway epz00524
Organism: Equus przewalskii (Przewalski's horse) (Eukaryotes > Animals > Mammals > Perissodactyla)
Genes are placed on KEGG's reference pathway by orthology. The organism may not use every step.
Class: Metabolism > Biosynthesis of other secondary metabolites

Reactions:
* D-Glucose => D-Glucose 6-phosphate. ATP + D-Glucose <=> ADP + D-Glucose 6-phosphate (R00299, EC 2.7.1.1, 2.7.1.2). Catalysed by hexokinase: HK1 (103549373), HKDC1 (103549388), HK3 (103557323), HK2 (103557674); glucokinase: GCK (103554943).
